Organism: Vibrio tetraodonis subsp. pristinus. Proteins placed by automatic annotation (unreviewed entries).

Member: cysteine desulfurase (EC 2.8.1.7). Genes: iscS (GTG28_00060, A0A6L8LR80)
  (sulfur carrier)-H + L-cysteine = (sulfur carrier)-SH + L-alanine [RHEA:43892]

Pathway: iron-sulfur cluster biosynthesis (cofactor biosynthesis) in Vibrio tetraodonis subsp. pristinus.
